Organism: Dyella choica. Proteins placed by automatic annotation (unreviewed entries).

Sub-pathway: D-glyceraldehyde 3-phosphate and glycerone phosphate from D-glucose
Step 2 of 4: glucose-6-phosphate isomerase (EC 5.3.1.9). Genes: pgi (EKH80_09910, A0A432M691)
  alpha-D-glucose 6-phosphate = beta-D-fructose 6-phosphate [RHEA:11816]
Step 3 of 4: diphosphate--fructose-6-phosphate 1-phosphotransferase (EC 2.7.1.90). Genes: pfp (EKH80_19520, A0A432M151)
  beta-D-fructose 6-phosphate + diphosphate = beta-D-fructose 1,6-bisphosphate + phosphate + H(+) [RHEA:13613]
Step 4 of 4: fructose-bisphosphate aldolase (EC 4.1.2.13). Genes: EKH80_13485 (A0A3S0RJY0)
  beta-D-fructose 1,6-bisphosphate = D-glyceraldehyde 3-phosphate + dihydroxyacetone phosphate [RHEA:14729]

Sub-pathway: D-glyceraldehyde 3-phosphate from glycerone phosphate
Step 1 of 1: triose-phosphate isomerase (EC 5.3.1.1). Genes: tpiA (EKH80_17190, A0A3S0PK13)
  D-glyceraldehyde 3-phosphate = dihydroxyacetone phosphate [RHEA:18585]

Sub-pathway: pyruvate from D-glyceraldehyde 3-phosphate
Step 2 of 5: phosphoglycerate kinase (EC 2.7.2.3). Genes: pgk (EKH80_22535, A0A3S0PFB5)
  (2R)-3-phosphoglycerate + ATP = (2R)-3-phospho-glyceroyl phosphate + ADP [RHEA:14801]
Step 3 of 5: phosphoglycerate mutase (2,3-diphosphoglycerate-dependent) (EC 5.4.2.11); phosphoglycerate mutase (2,3-diphosphoglycerate-independent) (EC 5.4.2.12). Genes: gpmA (EKH80_10040, A0A3S0SA99)
  (2R)-2-phosphoglycerate = (2R)-3-phosphoglycerate [RHEA:15901]
Step 4 of 5: phosphopyruvate hydratase (EC 4.2.1.11). Genes: eno (EKH80_18115, A0A3S0RY57)
  (2R)-2-phosphoglycerate = phosphoenolpyruvate + H2O [RHEA:10164]
Step 5 of 5: pyruvate kinase (EC 2.7.1.40). Genes: pyk (EKH80_13495, A0A3S0Q481)
  pyruvate + ATP = phosphoenolpyruvate + ADP + H(+) [RHEA:18157]

Pathway: glycolysis (carbohydrate degradation) in Dyella choica.
